EMBL GEMs Bacillus caseinilyticus SP: Arginine and proline metabolism
Organism: Bacillus caseinilyticus SP
24 reactions and 27 genes.
The model file names no subsystems; reactions are grouped by the subsystem or pathway that their identifiers have in BiGG, VMH, KEGG or MetaCyc, so a group may be only a fragment of its pathway.

1. Acetylornithine transaminase (ACOTA), EC 2.6.1.11
   N2-Acetyl-L-ornithine + 2-Oxoglutarate <=> N-Acetyl-L-glutamate 5-semialdehyde + L-Glutamate  (cytosol)
   Genes: WP_090890588.1

2. N-acetyl-g-glutamyl-phosphate reductase (AGPR), EC 1.2.1.38
   N-Acetyl-L-glutamate 5-semialdehyde + NADP+ + Phosphate <=> N-Acetyl-L-glutamyl 5-phosphate + H+ + NADPH  (cytosol)
   Genes: WP_090890591.1

3. N-acetylglutamate synthase (ACGS), EC 2.3.1.1
   Acetyl-CoA + L-Glutamate => N-Acetyl-L-glutamate + CoA + H+  (cytosol)
   Genes: WP_090890828.1

4. Acetylglutamate kinase (ACGK), EC 2.7.2.8
   N-Acetyl-L-glutamate + ATP => N-Acetyl-L-glutamyl 5-phosphate + ADP  (cytosol)
   Genes: WP_090890590.1

5. Glutamate 5-kinase (GLU5K), EC 2.7.2.11
   ATP + L-Glutamate => ADP + L-Glutamate 5-phosphate  (cytosol)
   Genes: WP_090888432.1

6. Glutamate-5-semialdehyde dehydrogenase (G5SD), EC 1.2.1.41
   L-Glutamate 5-phosphate + H+ + NADPH => L-Glutamate 5-semialdehyde + NADP+ + Phosphate  (cytosol)
   Genes: WP_090888429.1

7. L-glutamate 5-semialdehyde dehydratase (spontaneous) (G5SADs)
   L-Glutamate 5-semialdehyde => 1-Pyrroline-5-carboxylate + H+ + H2O  (cytosol)
   Genes: none (spontaneous)

8. 1-pyrroline-5-carboxylate dehydrogenase (P5CD), EC 1.5.1.12
   1-Pyrroline-5-carboxylate + 2 H2O + NAD+ => L-Glutamate + H+ + NADH  (cytosol)
   Genes: WP_090890055.1

9. Pyrroline-5-carboxylate reductase (P5CR), EC 1.5.1.2
   1-Pyrroline-5-carboxylate + 2 H+ + NADPH => NADP+ + L-Proline  (cytosol)
   Genes: WP_090884902.1 or WP_090886648.1 or WP_090886799.1

10. Pyrroline-5-carboxylate reductase(nadh) (P5CRx), EC 1.5.99.8
   1-Pyrroline-5-carboxylate + 2 H+ + NADH => NAD+ + L-Proline  (cytosol)
   Genes: WP_090884902.1

11. Adenosylmethionine decarboxylase (ADMDC), EC 4.1.1.50
   S-Adenosyl-L-methionine + H+ => S-Adenosylmethioninamine + CO2  (cytosol)
   Genes: WP_090892299.1 or WP_090892874.1

12. Spermidine synthase (SPMS), EC 2.5.1.16
   S-Adenosylmethioninamine + Putrescine => 5-Methylthioadenosine + H+ + Spermidine  (cytosol)
   Genes: WP_090891846.1

13. Methylthioadenosine nucleosidase (MTAN), EC 3.2.2.9
   5-Methylthioadenosine + H2O => 5-Methylthio-D-ribose + Adenine  (cytosol)
   Genes: WP_090886239.1 or WP_090891153.1

14. Argininosuccinate synthase (ARGSS), EC 6.3.4.5
   L-Aspartate + ATP + L-Citrulline => AMP + N(omega)-(L-Arginino)succinate + H+ + Diphosphate  (cytosol)
   Genes: WP_090890583.1

15. Argininosuccinate lyase (ARGSL), EC 4.3.2.1
   N(omega)-(L-Arginino)succinate <=> L-Arginine + Fumarate  (cytosol)
   Genes: WP_090886769.1 or WP_090890581.1

16. Arginine decarboxylase (ARGDC), EC 4.1.1.19
   L-Arginine + H+ => Agmatine + CO2  (cytosol)
   Genes: WP_090887839.1

17. Agmatinase (AGMT), EC 3.5.3.11
   Agmatine + H2O => Putrescine + Urea  (cytosol)

18. Putrescine Transaminase (PTRCTA), EC 2.6.1.82
   2-Oxoglutarate + Putrescine => 4-Aminobutanal + L-Glutamate  (cytosol)

19. Aminobutyraldehyde dehydrogenase (ABUTD), EC 1.2.1.3
   4-Aminobutanal + H2O + NAD+ => 4-Aminobutanoate + 2 H+ + NADH  (cytosol)
   Genes: WP_090884542.1

20. 4-aminobutyrate transaminase (ABTA), EC 2.6.1.19
   4-Aminobutanoate + 2-Oxoglutarate => L-Glutamate + Succinic semialdehyde  (cytosol)
   Genes: WP_090888189.1

21. Succinate-semialdehyde dehydrogenase (NAD) (SSALx), EC 1.2.1.24
   H2O + NAD+ + Succinic semialdehyde => 2 H+ + NADH + Succinate  (cytosol)
   Genes: WP_090893095.1

22. Succinate-semialdehyde dehydrogenase (NADP) (SSALy), EC 1.2.1.79
   H2O + NADP+ + Succinic semialdehyde => 2 H+ + NADPH + Succinate  (cytosol)
   Genes: WP_090893095.1

23. Carbamoyl-phosphate synthase (glutamine-hydrolysing) (CBPS), EC 6.3.5.5
   2 ATP + L-Glutamine + H2O + Bicarbonate => 2 ADP + Carbamoyl phosphate + L-Glutamate + 2 H+ + Phosphate  (cytosol)
   Genes: (WP_090887370.1 and WP_090887373.1) or (WP_090887370.1 and WP_090890587.1) or (WP_090890585.1 and WP_090890587.1)

24. Ornithine transaminase (ORNTA), EC 2.6.1.13
   2-Oxoglutarate + Ornithine => L-Glutamate + L-Glutamate 5-semialdehyde  (cytosol)
   Genes: WP_090890057.1 or WP_090890588.1